MapMan bin: Protein modification > glycosylation > N-linked glycosylation > oligosaccharyl transferase (OST) complex > component DGL1
Species: Chlamydomonas reinhardtii
Database: MapMan bin assignment (PLAZA 5.0)
Identifier: 18.1.1.5.5
Parent bin: Protein modification > glycosylation > N-linked glycosylation > oligosaccharyl transferase (OST) complex

Genes assigned to this bin (1):
- CHLRE_14g614100v5 (uncharacterized protein)
